One subsystem of EMBL GEMs Ktedonobacter racemifer DSM 44963 SOSP1 21, a genome-scale metabolic model of Ktedonobacter racemifer DSM 44963 SOSP1 21: 11 reactions and 15 genes.
The model file names no subsystems; reactions are grouped by the subsystem or pathway that their identifiers have in BiGG, VMH, KEGG or MetaCyc, so a group may be only a fragment of its pathway.

- L-Aspartate + ATP ⇌ 4-Phospho-L-aspartate + ADP in the cytosol. Aspartate kinase (EC 2.7.2.4), encoded by WP_007911740.1.
- L-Allo-threonine + Nicotinamide adenine dinucleotide phosphate ⇌ L-2-Amino-3-oxobutanoate + H+ + Nicotinamide adenine dinucleotide phosphate - reduced in the cytosol. L-allo-threonine dehydrogenase (EC 1.1.1.381), encoded by WP_007914141.1 or WP_040448957.1.
- L-Homoserine + Nicotinamide adenine dinucleotide phosphate ⇌ L-Aspartate 4-semialdehyde + H+ + Nicotinamide adenine dinucleotide phosphate - reduced in the cytosol. Homoserine dehydrogenase (NADPH) (EC 1.1.1.3), encoded by WP_007905389.1.
- L-Aspartate 4-semialdehyde + Pyruvate → 2,3-Dihydrodipicolinate + H+ + 2 H2O in the cytosol. Dihydrodipicolinate synthase, encoded by WP_007904695.1 or WP_083814599.1.
- ATP + L-Homoserine → ADP + H+ + O-Phospho-L-homoserine in the cytosol. Homoserine kinase (EC 2.7.1.39), encoded by WP_007906043.1 or WP_007914650.1.
- H2O + O-Phospho-L-homoserine → Phosphate + L-Threonine in the cytosol. Threonine synthase (EC 4.2.3.1), encoded by WP_083814687.1.
- H2O + N-Succinyl-LL-2,6-diaminoheptanedioate → LL-2,6-Diaminoheptanedioate + Succinate in the cytosol. Succinyl-diaminopimelate desuccinylase (EC 3.5.1.18), encoded by WP_083814833.1.
- LL-2,6-Diaminoheptanedioate ⇌ Meso-2,6-Diaminoheptanedioate in the cytosol. Diaminopimelate epimerase (EC 5.1.1.7), no gene assigned.
- Meso-2,6-Diaminoheptanedioate + H+ → CO2 + L-Lysine in the cytosol. Diaminopimelate decarboxylase (EC 4.1.1.20), encoded by WP_007910592.1 or WP_007912418.1.
- 2-Oxoglutarate + N-Succinyl-LL-2,6-diaminoheptanedioate ⇌ L-Glutamate + N-Succinyl-2-L-amino-6-oxoheptanedioate in the cytosol. Succinyldiaminopimelate transaminase (EC 2.6.1.17), encoded by WP_007906148.1 or WP_007907153.1.
- H2O + Succinyl-CoA + 2,3,4,5-Tetrahydrodipicolinate → Coenzyme A + N-Succinyl-2-L-amino-6-oxoheptanedioate in the cytosol. Tetrahydrodipicolinate succinylase (EC 2.3.1.117), encoded by WP_007910790.1.

Subsystem: Threonine and Lysine Metabolism